# Nicotinate and nicotinamide metabolism - Spiroplasma chinense
KEGG pathway schi00760
Organism: Spiroplasma chinense (Prokaryotes > Bacteria > Mycoplasmatota > Spiroplasma)
Genes are placed on KEGG's reference pathway by orthology. The organism may not use every step.
Class: Metabolism > Metabolism of cofactors and vitamins

[Reactions]
- Nicotinate D-ribonucleotide <=> Deamino-NAD+. ATP + Nicotinate D-ribonucleotide <=> Diphosphate + Deamino-NAD+ (R03005, EC 2.7.7.18). Catalysed by nicotinate-nucleotide adenylyltransferase: nadD (SCHIN_v1c08370).
- Deamino-NAD+ => NAD+. ATP + Deamino-NAD+ + Ammonia <=> AMP + Diphosphate + NAD+ (R00189, EC 6.3.1.5). Catalysed by NAD+ synthase: nadE (SCHIN_v1c04800).
- Nicotinate D-ribonucleotide <=> Nicotinate. Nicotinate D-ribonucleotide + Diphosphate + ADP + Orthophosphate <=> Nicotinate + 5-Phospho-alpha-D-ribose 1-diphosphate + ATP + H2O + H+ (R01724, EC 6.3.4.21). Catalysed by nicotinate phosphoribosyltransferase: pncB (SCHIN_v1c10410).
- Nicotinate D-ribonucleoside <=> Nicotinate. Nicotinate D-ribonucleoside + Orthophosphate <=> Nicotinate + alpha-D-Ribose 1-phosphate + H+ (R02295, EC 2.4.2.1). Catalysed by purine-nucleoside phosphorylase: deoD (SCHIN_v1c01340).
- Nicotinamide => Nicotinate. Nicotinamide + H2O <=> Nicotinate + Ammonia (R01268, EC 3.5.1.19). Catalysed by nicotinamidase/pyrazinamidase: pncA (SCHIN_v1c05260).
- Nicotinamide D-ribonucleotide <=> NAD+. ATP + Nicotinamide D-ribonucleotide <=> Diphosphate + NAD+ (R00137, EC 2.7.7.18). Catalysed by nicotinate-nucleotide adenylyltransferase: nadD.
- NAD+ => NADP+. ATP + NAD+ <=> ADP + NADP+ (R00104, EC 2.7.1.23). Catalysed by NAD+ kinase: ppnK (SCHIN_v1c03670).
- Nicotinamide D-ribonucleotide => Nicotinate D-ribonucleotide. Nicotinamide D-ribonucleotide + H2O <=> Nicotinate D-ribonucleotide + Ammonia (R02322, EC 3.5.1.42). Catalysed by nicotinamide-nucleotide amidase: pncC (SCHIN_v1c04250).
- Nicotinamide-beta-riboside <=> Nicotinamide. Nicotinamide-beta-riboside + Orthophosphate <=> Nicotinamide + alpha-D-Ribose 1-phosphate (R02294, EC 2.4.2.1). Catalysed by purine-nucleoside phosphorylase: deoD.
